EMBL GEMs Arcobacter lanthieri AF1440: Citric Acid Cycle
Organism: Arcobacter lanthieri AF1440
8 reactions and 7 genes.
The model file names no subsystems; reactions are grouped by the subsystem or pathway that their identifiers have in BiGG, VMH, KEGG or MetaCyc, so a group may be only a fragment of its pathway.

1. Fumarase, EC 4.2.1.2
   Fumarate + H2O ⇌ L-Malate  (cytosol)
   Genes: fumC [WP_026803488_1] or ALANTH_RS09275 [WP_026808211_1]

2. Malate dehydrogenase, EC 1.1.1.37
   L-Malate + Nicotinamide adenine dinucleotide ⇌ H+ + Nicotinamide adenine dinucleotide - reduced + Oxaloacetate  (cytosol)
   Genes: ALANTH_RS04895 [WP_026807919_1] or ALANTH_RS07735 [WP_026808032_1]

3. Citrate synthase, EC 2.3.3.3
   Acetyl-CoA + H2O + Oxaloacetate → Citrate + Coenzyme A + H+  (cytosol)
   Genes: ALANTH_RS01825 [WP_026803152_1]

4. Aconitase, EC 4.2.1.3
   Citrate ⇌ Isocitrate  (cytosol)
   Genes: ALANTH_RS04535 [WP_026807959_1]

5. Aconitase (half-reaction B, Isocitrate hydro-lyase), EC 4.2.1.3
   Cis-Aconitate + H2O ⇌ Isocitrate  (cytosol)
   Genes: ALANTH_RS04535 [WP_026807959_1]

6. Isocitrate dehydrogenase (NADP), EC 1.1.1.42
   Isocitrate + Nicotinamide adenine dinucleotide phosphate ⇌ 2-Oxoglutarate + CO2 + Nicotinamide adenine dinucleotide phosphate - reduced  (cytosol)
   Genes: ALANTH_RS04900 [WP_026807918_1]

7. Ferredoxin oxidoreductase
   2-Oxoglutarate + Coenzyme A + Ferredoxin (oxidized form 4:2) → CO2 + H+ + Succinyl-CoA + Ferredoxin (reduced form 4:2)  (cytosol)

8. Aconitase (half-reaction A, Citrate hydro-lyase), EC 4.2.1.3
   Citrate ⇌ Cis-Aconitate + H2O  (cytosol)
   Genes: ALANTH_RS04535 [WP_026807959_1]

Genes: ALANTH_RS04535, ALANTH_RS01825, fumC, ALANTH_RS09275, ALANTH_RS04900, ALANTH_RS04895, ALANTH_RS07735